Protein lipoylation via exogenous pathway in Natranaerobius trueperi

Class: Protein modification. Proteins placed by automatic annotation (unreviewed entries).

Sub-pathway: protein N(6)-(lipoyl)lysine from lipoate
Step 1 of 2: lipoate--protein ligase (EC 6.3.1.20). Genes: CDO51_01205 (A0A226C1V7)
  L-lysyl-[lipoyl-carrier protein] + (R)-lipoate + ATP = N(6)-[(R)-lipoyl]-L-lysyl-[lipoyl-carrier protein] + AMP + diphosphate + H(+) [RHEA:49288]
